Organism: Alkalibacterium gilvum. Proteins placed by automatic annotation (unreviewed entries).

Sub-pathway: (S)-lactate from pyruvate
Step 1 of 1: L-lactate dehydrogenase (EC 1.1.1.27). Genes: ldh (SAMN04488113_10822, A0A1H6SBP5)
  (S)-lactate + NAD(+) = pyruvate + NADH + H(+) [RHEA:23444]

Pathway: pyruvate fermentation to lactate (fermentation) in Alkalibacterium gilvum.
